Organism: Cenchrus purpureus
Source: MapMan bin assignment (PLAZA 5.0)

Genes assigned to this bin (3):
- GWHGAORA043647
- GWHGAORA039068
- GWHGAORA032689

MapMan bin: RNA processing > messenger ribonucleoparticle (mRNP) export > TREX/THO mRNP trafficking complex > helicase (UAP56)
Identifier: 16.10.1.3
Parent bin: RNA processing > messenger ribonucleoparticle (mRNP) export > TREX/THO mRNP trafficking complex
